(R)-mevalonate biosynthesis in Anopheles coluzzii

Class: Metabolic intermediate biosynthesis. Proteins placed by automatic annotation (unreviewed entries).

Sub-pathway: (R)-mevalonate from acetyl-CoA
Step 2 of 3: hydroxymethylglutaryl-CoA synthase (EC 2.3.3.10). Genes: ACON005847 (A0A6E8VN78)
  acetoacetyl-CoA + acetyl-CoA + H2O = (3S)-3-hydroxy-3-methylglutaryl-CoA + CoA + H(+) [RHEA:10188]
Step 3 of 3: hydroxymethylglutaryl-CoA reductase (NADPH) (EC 1.1.1.34). Genes: ACON002288 (A0A6E8VBJ8)
  (R)-mevalonate + 2 NADP(+) + CoA = (3S)-3-hydroxy-3-methylglutaryl-CoA + 2 NADPH + 2 H(+) [RHEA:15989]
